Biosynthesis of siderophore group nonribosomal peptides - Paenibacillus kyungheensis
KEGG pathway pka01053
Organism: Paenibacillus kyungheensis (Prokaryotes > Bacteria > Bacilli > Paenibacillus)
Projected from a reference pathway through KEGG orthologs, so not all of it need apply to this organism.
Only part of this genome's gene assignments is listed here.
Class: Metabolism > Metabolism of terpenoids and polyketides

Reactions:
* Isochorismate => Salicylate. Isochorismate <=> Salicylate + Pyruvate (R06602, EC 4.2.99.21). Catalysed by isochorismate pyruvate lyase: PQ456_02905.
